A KEGG organism pathway
Organism: Allobosea sp. Tri-49 (Prokaryotes > Bacteria > Alphaproteobacteria > Allobosea)
Genes are placed on KEGG's reference pathway by orthology. The organism may not use every step.

Reaction sequence 1 (genes listed for only part of it)
1) L-Glutamate => 4-Aminobutanoate. Reaction R00261. No gene is listed for this step.
2) 4-Aminobutanoate <=> Succinate semialdehyde. 4-Aminobutanoate + 2-Oxoglutarate <=> Succinate semialdehyde + L-Glutamate (R01648, EC 2.6.1.19). Catalysed by 4-aminobutyrate aminotransferase / (S)-3-amino-2-methylpropionate transaminase / 5-aminovalerate transaminase: BLM15_26480. Alternatively: 4-Aminobutanoate + Pyruvate <=> Succinate semialdehyde + L-Alanine (R10178, EC 2.6.1.96). Catalysed by 4-aminobutyrate---pyruvate transaminase: BLM15_17705, BLM15_24705.
3) Succinate semialdehyde => Succinate. Succinate semialdehyde + NAD+ + H2O <=> Succinate + NADH + H+ (R00713, EC 1.2.1.16). Catalysed by succinate-semialdehyde dehydrogenase / glutarate-semialdehyde dehydrogenase: BLM15_02815, gabD (BLM15_11305), gabD (BLM15_17015), BLM15_17745, BLM15_24270. Alternatively: Succinate semialdehyde + NADP+ + H2O <=> Succinate + NADPH + H+ (R00714, EC 1.2.1.16, 1.2.1.79). Catalysed by succinate-semialdehyde dehydrogenase / glutarate-semialdehyde dehydrogenase: BLM15_02815, gabD, BLM15_17745, BLM15_24270.

Reaction sequence 2 (genes listed for only part of it)
1) Acetyl-CoA <=> Acetoacetyl-CoA. 2 Acetyl-CoA <=> CoA + Acetoacetyl-CoA (R00238, EC 2.3.1.9). Catalysed by acetyl-CoA C-acetyltransferase: BLM15_09370, BLM15_09480, BLM15_15160, BLM15_17815, BLM15_23465, BLM15_27780.
2) Acetoacetyl-CoA + Acetyl-CoA => (S)-3-Hydroxy-3-methylglutaryl-CoA. Reaction R01978. No gene is listed for this step.
3) (S)-3-Hydroxy-3-methylglutaryl-CoA => Acetoacetate + Acetyl-CoA. (S)-3-Hydroxy-3-methylglutaryl-CoA <=> Acetyl-CoA + Acetoacetate (R01360, EC 4.1.3.4). Catalysed by hydroxymethylglutaryl-CoA lyase: BLM15_06170, BLM15_17710.
4) Acetoacetate <=> (R)-3-Hydroxybutanoate. (R)-3-Hydroxybutanoate + NAD+ <=> Acetoacetate + NADH + H+ (R01361, EC 1.1.1.30). Catalysed by 3-hydroxybutyrate dehydrogenase: BLM15_23415, BLM15_25970.
5) From the product of step 3: Acetoacetate => Acetone. Acetoacetate <=> Acetone + CO2 (R01366, EC 4.1.1.4). Catalysed by acetoacetate decarboxylase: BLM15_25975.

Further reactions
  Acetoacetate <=> Acetoacetyl-CoA. Succinyl-CoA + Acetoacetate <=> Succinate + Acetoacetyl-CoA (R00410, EC 2.8.3.5). Catalysed by 3-oxoacid CoA-transferase subunit A: BLM15_06175, BLM15_18845; 3-oxoacid CoA-transferase subunit B: BLM15_06180, BLM15_18840.
  Succinate <=> Fumarate. Quinone + Succinate <=> Hydroquinone + Fumarate (R02164, EC 1.3.5.1). Catalysed by succinate dehydrogenase flavoprotein subunit: BLM15_22600; succinate dehydrogenase iron-sulfur subunit: BLM15_22605; succinate dehydrogenase cytochrome b subunit: BLM15_22590; succinate dehydrogenase membrane anchor subunit: BLM15_22595.
  (R)-Malate <=> Pyruvate. (R)-Malate + NAD+ <=> Pyruvate + CO2 + NADH + H+ (R00215, EC 1.1.1.83). Catalysed by tartrate dehydrogenase/decarboxylase / D-malate dehydrogenase: BLM15_14375.
  Pyruvate => (S)-2-Acetolactate. (S)-2-Acetolactate + CO2 <=> 2 Pyruvate (R00226, EC 2.2.1.6). Catalysed by acetolactate synthase I/II/III large subunit: BLM15_01795, BLM15_15625, BLM15_15875, BLM15_17640, BLM15_18385, BLM15_28265; acetolactate synthase I/III small subunit: BLM15_01810.
  Crotonoyl-CoA <=> (S)-3-Hydroxybutanoyl-CoA. (S)-3-Hydroxybutanoyl-CoA <=> Crotonoyl-CoA + H2O (R03026, EC 4.2.1.150, 4.2.1.17). Catalysed by enoyl-CoA hydratase: BLM15_20820; short-chain-enoyl-CoA hydratase: BLM15_02445, BLM15_08505; 3-hydroxyacyl-CoA dehydrogenase / enoyl-CoA hydratase / 3-hydroxybutyryl-CoA epimerase: BLM15_15155.
  (S)-3-Hydroxybutanoyl-CoA <=> Acetoacetyl-CoA. (S)-3-Hydroxybutanoyl-CoA + NAD+ <=> Acetoacetyl-CoA + NADH + H+ (R01975, EC 1.1.1.35). Catalysed by 3-hydroxyacyl-CoA dehydrogenase / enoyl-CoA hydratase / 3-hydroxybutyryl-CoA epimerase: BLM15_15155; 3-hydroxyacyl-CoA dehydrogenase: BLM15_27295.
  (S)-3-Hydroxybutanoyl-CoA <=> Acetoacetyl-CoA. (S)-3-Hydroxybutanoyl-CoA + NADP+ <=> Acetoacetyl-CoA + NADPH + H+ (R01976, EC 1.1.1.157). Catalysed by 3-hydroxybutyryl-CoA dehydrogenase: BLM15_22710.
  (S)-3-Hydroxybutanoyl-CoA <=> (R)-3-Hydroxybutanoyl-CoA (R03276, EC 5.1.2.3). Catalysed by 3-hydroxyacyl-CoA dehydrogenase / enoyl-CoA hydratase / 3-hydroxybutyryl-CoA epimerase: BLM15_15155.
  (R)-3-Hydroxybutanoyl-CoA <=> Acetoacetyl-CoA. (R)-3-Hydroxybutanoyl-CoA + NADP+ <=> Acetoacetyl-CoA + NADPH + H+ (R01977, EC 1.1.1.36). Catalysed by acetoacetyl-CoA reductase: BLM15_23475.
  (R)-3-Hydroxybutanoyl-CoA <=> Crotonoyl-CoA. (R)-3-Hydroxybutanoyl-CoA <=> Crotonoyl-CoA + H2O (R03027, EC 4.2.1.55). Catalysed by 3-hydroxybutyryl-CoA dehydratase: BLM15_15115.
  (R)-3-Hydroxybutanoyl-CoA <=> Poly-beta-hydroxybutyrate. n (R)-3-Hydroxybutanoyl-CoA <=> Poly-beta-hydroxybutyrate + n CoA (R04254, EC 2.3.1.304). Catalysed by poly[(R)-3-hydroxyalkanoate] polymerase subunit PhaC: BLM15_09175.
  Poly-beta-hydroxybutyrate <=> (R)-3-((R)-3-Hydroxybutanoyloxy)butanoate. Poly-beta-hydroxybutyrate + H2O <=> Poly[(R)-3-hydroxybutanoate]x + (R)-3-((R)-3-Hydroxybutanoyloxy)butanoate (R05118, EC 3.1.1.75). Catalysed by poly(3-hydroxybutyrate) depolymerase: BLM15_15500, BLM15_20965.
  4-Hydroxybutanoic acid <=> Succinate semialdehyde. 4-Hydroxybutanoic acid + NAD+ <=> Succinate semialdehyde + NADH + H+ (R01644, EC 1.1.1.61). Catalysed by 4-hydroxybutyrate dehydrogenase: BLM15_10485.
  Vinylacetyl-CoA <=> Crotonoyl-CoA (R03031, EC 5.3.3.3). Catalysed by 4-hydroxybutyryl-CoA dehydratase / vinylacetyl-CoA-Delta-isomerase: BLM15_19040.
  2-Hydroxyglutarate <=> 2-Hydroxyglutaryl-CoA. Acetyl-CoA + 2-Hydroxyglutarate <=> Acetate + 2-Hydroxyglutaryl-CoA (R04000, EC 2.8.3.12). Catalysed by glutaconate CoA-transferase, subunit A: BLM15_06135; glutaconate CoA-transferase, subunit B: BLM15_06130.
  4-Hydroxybutyryl-CoA <=> Crotonoyl-CoA. 4-Hydroxybutyryl-CoA <=> Crotonoyl-CoA + H2O (R10782, EC 4.2.1.120). Catalysed by 4-hydroxybutyryl-CoA dehydratase / vinylacetyl-CoA-Delta-isomerase: BLM15_19040.

Name of this pathway: Butanoate metabolism - Allobosea sp. Tri-49
KEGG pathway boi00650
Class: Metabolism > Carbohydrate metabolism
